Spermidine biosynthesis in Virgibacillus phasianinus

Class: Amine and polyamine biosynthesis. Proteins placed by automatic annotation (unreviewed entries).

Sub-pathway: spermidine from putrescine
Step 1 of 1: spermidine synthase (EC 2.5.1.16). Genes: speE (CFK37_07655, A0A220U225), speE (CFK37_12805, A0A220U924)
  S-adenosyl 3-(methylsulfanyl)propylamine + putrescine = S-methyl-5'-thioadenosine + spermidine + H(+) [RHEA:12721]
